Chlorocyclohexane and chlorobenzene degradation in unclassified Faecalibacterium (metagenomic species pangenome msp_0690)
Subsystem of Gut microbiome atlas model msp_0690, a genome-scale metabolic model of unclassified Faecalibacterium (metagenomic species pangenome msp_0690). It holds 5 reactions.
The model file names no subsystems; reactions are grouped by the subsystem or pathway that their identifiers have in BiGG, VMH, KEGG or MetaCyc, so a group may be only a fragment of its pathway.

1. Chloroacetic acid halidohydrolase (rxn03599), EC 3.8.1.2, 3.8.1.3
   H2O + Chloroacetic acid <=> H+ + Cl- + Glycolate  (cytosol)

2. 1,3,4,6-Tetrachloro-1,4-cyclohexadiene chlorohydrolase (rxn03670), EC 3.8.1.5
   H2O + 1,3,4,6-Tetrachloro-1,4-cyclohexadiene <=> H+ + Cl- + 2,4,5-Trichloro-2,5-cyclohexadiene-1-ol  (cytosol)

3. rxn03671, EC 3.8.1.5
   H2O + 2,4,5-Trichloro-2,5-cyclohexadiene-1-ol <=> H+ + Cl- + 2,5-Dichloro-2,5-cyclohexadiene-1,4-diol  (cytosol)

4. beta-hexachlorocyclohexane halidohydrolase (rxn07484), EC 3.8.1.5
   H2O + beta-BHC <=> H+ + Cl- + beta-2,3,4,5,6-Pentachlorocyclohexanol  (cytosol)

5. beta-2,3,4,5,6-Pentachlorocyclohexanol halidohydrolase (rxn07485), EC 3.8.1.5
   H2O + beta-2,3,4,5,6-Pentachlorocyclohexanol <=> H+ + Cl- + beta-2,3,5,6-Tetrachloro-1,4-cyclohexanediol  (cytosol)